Organism: Microbacterium lemovicicum. Proteins placed by automatic annotation (unreviewed entries).

Member: glucuronate isomerase (EC 5.3.1.12). Genes: uxaC (CVS47_02826, A0A3S9WDN8)
  D-glucuronate = D-fructuronate [RHEA:13049]

Pathway: pentose and glucuronate interconversion (carbohydrate metabolism) in Microbacterium lemovicicum.
